Starch biosynthesis in Gossypium tomentosum

Class: Glycan biosynthesis. Proteins placed by automatic annotation (unreviewed entries).

Member: glucose-1-phosphate adenylyltransferase (EC 2.7.7.27). Genes: ES332_D13G036100v1 (A0A5D2HUC8), ES332_D11G166700v1 (A0A5D2IN81), ES332_D07G154700v1 (A0A5D2K826), ES332_D07G195500v1 (A0A5D2K955), ES332_D07G234300v1 (A0A5D2KB68), ES332_D06G010500v1 (A0A5D2KDT1), ES332_D05G211400v1 (A0A5D2KYD7), ES332_D02G270600v1 (A0A5D2M2B5), ES332_A13G037400v1 (A0A5D2MFV9), ES332_A11G167200v1 (A0A5D2NAC9), ES332_A09G248900v1 (A0A5D2P845), ES332_A07G154600v1 (A0A5D2PTC6), ES332_A07G226700v1 (A0A5D2PVN2), ES332_A07G189700v1 (A0A5D2PXN4), ES332_A06G009300v1 (A0A5D2PY33), ES332_A03G231800v1 (A0A5D2RD53)
  alpha-D-glucose 1-phosphate + ATP + H(+) = ADP-alpha-D-glucose + diphosphate [RHEA:12120]
Member: starch synthase (EC 2.4.1.21). Genes: ES332_D10G014400v1 (A0A5D2IZ65), ES332_D10G045000v1 (A0A5D2J075), ES332_D09G017700v1 (A0A5D2JD47), ES332_D09G214000v1 (A0A5D2JJM8), ES332_D07G249500v1 (A0A5D2KAK0), ES332_D06G257900v1 (A0A5D2KMK4), ES332_D05G188600v1 (A0A5D2KXE6), ES332_D04G003100v1 (A0A5D2L885), ES332_D03G037200v1 (A0A5D2LKH4), ES332_A10G014000v1 (A0A5D2NKW6), ES332_A10G045000v1 (A0A5D2NL45), ES332_A09G017100v1 (A0A5D2NXF1), ES332_A09G213400v1 (A0A5D2P5Y8), ES332_A07G240200v1 (A0A5D2PZG0), ES332_A06G234500v1 (A0A5D2Q7W1), ES332_A05G185000v1 (A0A5D2QJY8), ES332_A02G179200v1 (A0A5D2RJY4)
  [(1->4)-alpha-D-glucosyl](n) + ADP-alpha-D-glucose = [(1->4)-alpha-D-glucosyl](n+1) + ADP + H(+) [RHEA:18189]
Other members. Genes: ES332_D12G284200v1 (A0A5D2IF31), ES332_D09G217500v1 (A0A5D2JM47), ES332_D08G137000v1 (A0A5D2JUD8), ES332_D07G249500v1 (A0A5D2KAN8), ES332_D05G438400v1 (A0A5D2L6L3), ES332_D04G128900v1 (A0A5D2LD96), ES332_D02G128400v1 (A0A5D2LWC5), ES332_D01G254400v1 (A0A5D2MDC6), ES332_A12G274900v1 (A0A5D2N202), ES332_A09G216500v1 (A0A5D2P9X6), ES332_A08G127500v1 (A0A5D2PI94), ES332_A04G016100v1 (A0A5D2QTB1), ES332_A02G110000v1 (A0A5D2RFQ1), ES332_A01G245300v1 (A0A5D2RVH1)
